Redox homeostasis > tocopherol biosynthesis > phytol kinase (VTE5)
Magnolia biondii, MapMan bin assignment (PLAZA 5.0)

Identifier: 10.6.7
Parent bin: Redox homeostasis > tocopherol biosynthesis

Genes assigned to this bin (1):
- MBI15_g20454_MAGBIO
